Protoporphyrin-IX biosynthesis in Paracoccus lutimaris

Class: Porphyrin-containing compound metabolism. Proteins placed by automatic annotation (unreviewed entries).

Sub-pathway: 5-aminolevulinate from glycine
Step 1 of 1: 5-aminolevulinate synthase (EC 2.3.1.37). Genes: DFP89_101274 (A0A368ZAM6)
  succinyl-CoA + glycine + H(+) = 5-aminolevulinate + CO2 + CoA [RHEA:12921]

Sub-pathway: coproporphyrinogen-III from 5-aminolevulinate
Step 1 of 4: porphobilinogen synthase (EC 4.2.1.24). Genes: DFP89_11023 (A0A368YT23)
  2 5-aminolevulinate = porphobilinogen + 2 H2O + H(+) [RHEA:24064]
Step 2 of 4: hydroxymethylbilane synthase (EC 2.5.1.61). Genes: hemC (DFP89_10429, A0A368Z869)
  4 porphobilinogen + H2O = hydroxymethylbilane + 4 NH4(+) [RHEA:13185]
Step 4 of 4: uroporphyrinogen decarboxylase (EC 4.1.1.37). Genes: hemE (DFP89_10430, A0A368Z2H2)
  uroporphyrinogen III + 4 H(+) = coproporphyrinogen III + 4 CO2 [RHEA:19865]

Sub-pathway: protoporphyrinogen-IX from coproporphyrinogen-III (AdoMet route)
Step 1 of 1: coproporphyrinogen dehydrogenase (EC 1.3.98.3). Genes: DFP89_10896 (A0A368YWX8)
  coproporphyrinogen III + 2 S-adenosyl-L-methionine = protoporphyrinogen IX + 2 5'-deoxyadenosine + 2 L-methionine + 2 CO2 [RHEA:15425]

Sub-pathway: protoporphyrin-IX from protoporphyrinogen-IX
Step 1 of 1. Genes: DFP89_10989 (A0A368YXB4)
  protoporphyrinogen IX + 3 A = protoporphyrin IX + 3 AH2 [RHEA:62000]
